DNA replication - Microbulbifer bruguierae
KEGG pathway mbrg03030
Organism: Microbulbifer bruguierae (Prokaryotes > Bacteria > other Gammaproteobacteria > Microbulbifer)
Derived from the reference map by orthology, which does not show that the pathway is active here.
Class: Genetic Information Processing > Replication and repair

[Genes]
* dnaQ (PVT68_03465): DNA polymerase III subunit epsilon [K02342; EC 2.7.7.7]
* dnaE (PVT68_05310): DNA polymerase III subunit alpha [K02337; EC 2.7.7.7]
* dnaX (PVT68_16540): DNA polymerase III subunit gamma/tau [K02343; EC 2.7.7.7]
* PVT68_01675: DNA polymerase III subunit delta' [K02341; EC 2.7.7.7]
* holA (PVT68_04575): DNA polymerase III subunit delta [K02340; EC 2.7.7.7]
* PVT68_04355: DNA polymerase III subunit chi [K02339; EC 2.7.7.7]
* dnaN (PVT68_11340): DNA polymerase III subunit beta [K02338; EC 2.7.7.7]
* dnaB (PVT68_09725): replicative DNA helicase [K02314; EC 5.6.2.3]
* dnaG (PVT68_13700): DNA primase [K02316; EC 2.7.7.101]
* ssb (PVT68_07965): single-stranded DNA-binding protein [K03111]
* rnhA (PVT68_03470): ribonuclease HI [K03469; EC 3.1.26.4]
* rnhB (PVT68_17770): ribonuclease HII [K03470; EC 3.1.26.4]
* polA (PVT68_10995): DNA polymerase I [K02335; EC 2.7.7.7]
* ligA (PVT68_03725): NAD-dependent DNA ligase LigA [K01972; EC 6.5.1.2]
